Pathway: Phenylalanine, tyrosine and tryptophan biosynthesis - Bythopirellula goksoeyrii
KEGG pathway bgok00400
Organism: Bythopirellula goksoeyrii (Prokaryotes > Bacteria > Planctomycetota > Bythopirellula)
The steps and any description are KEGG's general ones. This genome's genes are matched to them by orthology.
Class: Metabolism > Amino acid metabolism

## Tryptophan biosynthesis, chorismate => tryptophan (module M00023, complete in this genome)
1. Chorismate => Anthranilate. Chorismate + Ammonia <=> Anthranilate + Pyruvate + H2O (R00985, EC 4.1.3.27). Catalysed by anthranilate synthase component I: trpE (Pr1d_00160); anthranilate synthase component II: pabA_1 (Pr1d_28090), pabA_2 (Pr1d_52900). Alternatively: Chorismate + L-Glutamine <=> Anthranilate + Pyruvate + L-Glutamate (R00986, EC 4.1.3.27). Catalysed by anthranilate synthase component I: trpE; anthranilate synthase component II: pabA_1, pabA_2.
2. Anthranilate <=> N-(5-Phospho-D-ribosyl)anthranilate. N-(5-Phospho-D-ribosyl)anthranilate + Diphosphate <=> Anthranilate + 5-Phospho-alpha-D-ribose 1-diphosphate (R01073, EC 2.4.2.18). Catalysed by anthranilate phosphoribosyltransferase: trpD (Pr1d_39380).
3. N-(5-Phospho-D-ribosyl)anthranilate <=> 1-(2-Carboxyphenylamino)-1-deoxy-D-ribulose 5-phosphate (R03509, EC 5.3.1.24). Catalysed by phosphoribosylanthranilate isomerase: trpF (Pr1d_15090).
4. 1-(2-Carboxyphenylamino)-1-deoxy-D-ribulose 5-phosphate <=> Indoleglycerol phosphate. 1-(2-Carboxyphenylamino)-1-deoxy-D-ribulose 5-phosphate <=> Indoleglycerol phosphate + CO2 + H2O (R03508, EC 4.1.1.48). Catalysed by indole-3-glycerol phosphate synthase: trpC (Pr1d_12940).
5. Indoleglycerol phosphate <=> L-Tryptophan. L-Serine + Indoleglycerol phosphate <=> L-Tryptophan + D-Glyceraldehyde 3-phosphate + H2O (R02722, EC 4.2.1.20). Catalysed by tryptophan synthase alpha chain: trpA (Pr1d_46570); tryptophan synthase beta chain: trpB (Pr1d_46560).

## Phenylalanine biosynthesis, chorismate => phenylpyruvate => phenylalanine (module M00024, complete in this genome)
1. Chorismate <=> Prephenate (R01715, EC 5.4.99.5). Catalysed by chorismate mutase: aroH (Pr1d_16880); chorismate mutase / prephenate dehydratase: pheA (Pr1d_20870).
2. Prephenate => Phenylpyruvate. Prephenate <=> Phenylpyruvate + H2O + CO2 (R01373, EC 4.2.1.51). Catalysed by chorismate mutase / prephenate dehydratase: pheA.
3. Phenylpyruvate <=> L-Phenylalanine. L-Phenylalanine + 2-Oxoglutarate <=> Phenylpyruvate + L-Glutamate (R00694, EC 2.6.1.57, 2.6.1.9). Catalysed by histidinol-phosphate aminotransferase: hisC (Pr1d_04320); aromatic-amino-acid transaminase: aspC_1 (Pr1d_08630).

## Shikimate pathway, phosphoenolpyruvate + erythrose-4P => chorismate (module M00022, partly present)
1. Phosphoenolpyruvate + D-Erythrose 4-phosphate => 2-Dehydro-3-deoxy-D-arabino-heptonate 7-phosphate. Phosphoenolpyruvate + D-Erythrose 4-phosphate + H2O <=> 2-Dehydro-3-deoxy-D-arabino-heptonate 7-phosphate + Orthophosphate (R01826, EC 2.5.1.54). Catalysed by 3-deoxy-7-phosphoheptulonate synthase: aroF_1 (Pr1d_01370).
2. 2-Dehydro-3-deoxy-D-arabino-heptonate 7-phosphate => 3-Dehydroquinate. 2-Dehydro-3-deoxy-D-arabino-heptonate 7-phosphate <=> 3-Dehydroquinate + Orthophosphate (R03083, EC 4.2.3.4). Catalysed by 3-dehydroquinate synthase: aroB (Pr1d_05280).
3. 3-Dehydroquinate <=> 3-Dehydroshikimate. Reaction R03084. No gene is listed for this step.
4. 3-Dehydroshikimate <=> Shikimate. Shikimate + NADP+ <=> 3-Dehydroshikimate + NADPH + H+ (R02413, EC 1.1.1.25). Catalysed by shikimate dehydrogenase: aroE (Pr1d_40770).
5. Shikimate => Shikimate 3-phosphate. ATP + Shikimate <=> ADP + Shikimate 3-phosphate (R02412, EC 2.7.1.71). Catalysed by shikimate kinase: aroK (Pr1d_40760).
6. Shikimate 3-phosphate <=> 5-O-(1-Carboxyvinyl)-3-phosphoshikimate. Phosphoenolpyruvate + Shikimate 3-phosphate <=> Orthophosphate + 5-O-(1-Carboxyvinyl)-3-phosphoshikimate (R03460, EC 2.5.1.19). Catalysed by 3-phosphoshikimate 1-carboxyvinyltransferase: aroA (Pr1d_29240).
7. 5-O-(1-Carboxyvinyl)-3-phosphoshikimate => Chorismate. 5-O-(1-Carboxyvinyl)-3-phosphoshikimate <=> Chorismate + Orthophosphate (R01714, EC 4.2.3.5). Catalysed by chorismate synthase: aroC (Pr1d_03480).

## Further reactions
- 3-(4-Hydroxyphenyl)pyruvate <=> L-Tyrosine. L-Tyrosine + 2-Oxoglutarate <=> 3-(4-Hydroxyphenyl)pyruvate + L-Glutamate (R00734, EC 2.6.1.57, 2.6.1.9). Catalysed by histidinol-phosphate aminotransferase: hisC; aromatic-amino-acid transaminase: aspC_1.
- Prephenate => L-Arogenate. Oxaloacetate + L-Arogenate <=> L-Aspartate + Prephenate (R01731, EC 2.6.1.57). Catalysed by aromatic-amino-acid transaminase: aspC_1.
- L-Arogenate => L-Phenylalanine. L-Arogenate <=> L-Phenylalanine + H2O + CO2 (R00691, EC 4.2.1.51). Catalysed by chorismate mutase / prephenate dehydratase: pheA.
- Indoleglycerol phosphate <=> Indole. Indoleglycerol phosphate <=> Indole + D-Glyceraldehyde 3-phosphate (R02340, EC 4.2.1.20). Catalysed by tryptophan synthase alpha chain: trpA; tryptophan synthase beta chain: trpB.
- Indole => L-Tryptophan. L-Serine + Indole <=> L-Tryptophan + H2O (R00674, EC 4.2.1.20). Catalysed by tryptophan synthase alpha chain: trpA; tryptophan synthase beta chain: trpB.

## Modules complete in this genome
- Tryptophan biosynthesis, chorismate => tryptophan (M00023)
- Phenylalanine biosynthesis, chorismate => phenylpyruvate => phenylalanine (M00024)
